Organism: Chenopodium quinoa
Source: MapMan bin assignment (MapMan store resource 546)

Genes assigned to this bin (2):
- aur62004837-ra
- aur62040926-ra

MapMan bin: Protein translocation > nucleus > nucleocytoplasmic transport > nuclear transport receptor activities > transport karyopherin (XPO4)
Identifier: 23.5.2.1.10
Parent bin: Protein translocation > nucleus > nucleocytoplasmic transport > nuclear transport receptor activities
